Protein lipoylation via endogenous pathway in Sterolibacterium denitrificans

Class: Protein modification. Proteins placed by automatic annotation (unreviewed entries).

Sub-pathway: protein N(6)-(lipoyl)lysine from octanoyl-[acyl-carrier-protein]
Step 1 of 2: lipoyl(octanoyl) transferase (EC 2.3.1.181). Genes: lipB (ACY05_03860, A0A656Z7R1), lipB (SDENCHOL_10739, A0A7Z7HQ94)
  octanoyl-[ACP] + L-lysyl-[protein] = N(6)-octanoyl-L-lysyl-[protein] + holo-[ACP] + H(+) [RHEA:17665]
Step 2 of 2: lipoyl synthase (EC 2.8.1.8). Genes: lipA (ACY05_03865, A0A656Z9L8)
  [[Fe-S] cluster scaffold protein carrying a second [4Fe-4S](2+) cluster] + N(6)-octanoyl-L-lysyl-[protein] + 2 oxidized [2Fe-2S]-[ferredoxin] + 2 S-adenosyl-L-methionine + 4 H(+) = [[Fe-S] cluster scaffold protein] + N(6)-[(R)-dihydrolipoyl]-L-lysyl-[protein] + 4 Fe(3+) + 2 hydrogen sulfide + 2 5'-deoxyadenosine + 2 L-methionine + 2 reduced [2Fe-2S]-[ferredoxin] [RHEA:16585]

Not placed at a step:
Other members. Genes: lipA (SDENCHOL_10738, A0A7Z7HPM0)
